Solute transport > carrier-mediated transport > APC superfamily > SulP family > sulfate transporter (SULTR)
Avicennia marina, MapMan bin assignment (PLAZA 5.0)

Identifier: 24.2.3.1.1
Parent bin: Solute transport > carrier-mediated transport > APC superfamily > SulP family

Genes assigned to this bin (16):
MSTRG.18257, MSTRG.11082, MSTRG.21534, MSTRG.958, MSTRG.17460, MSTRG.9957, MSTRG.959, MSTRG.307, MSTRG.27788, MSTRG.21539, MSTRG.2165, MSTRG.22694, MSTRG.24945, MSTRG.12551, MSTRG.21533, MSTRG.22129
